MapMan bin: Lipid metabolism > galactolipid and sulfolipid biosynthesis > phosphatidate phosphatase
Species: Oryza sativa ssp. indica
Database: MapMan bin assignment (PLAZA 5.0)
Identifier: 5.3.1
Parent bin: Lipid metabolism > galactolipid and sulfolipid biosynthesis

Genes assigned to this bin (2):
- OsR498G1120505900.01
- OsR498G0510996600.01
